Asparagine biosynthesis in Thermaerobacter marianensis DSM 12885

Genome GCF_000184705.1 (Clostridia); 1 of 2 orthologous groups present.

- AsnB, Asparagine synthetase B (glutamine-hydrolyzing) (COG0367; EC 6.3.5.4): TMAR_RS02950 (WP_013494998.1, 522 aa), TMAR_RS03230 (WP_013495053.1, 614 aa)
  L-aspartate + L-glutamine + ATP + H2O = L-asparagine + L-glutamate + AMP + diphosphate + H(+)
Not found in this genome: AsnA (COG2502)
